Fructose biosynthesis

Organism: Mus musculus
Source: Reactome R-MMU-5652227; GO: fructose biosynthetic process (GO:0046370)

Inferred computationally, by protein orthology, from the curated human pathway; names of forms and residue numbers follow that pathway's proteins.

Part of: Fructose metabolism

References, PMID: 18220710, 14401391, 16278369

Steps in order:

Step 1. AKR1B1 reduces Glc to D-sorbitol
NADPH + H+ + Glc -> D-sorbitol + NADP+
Compartment: cytosol
Catalyst: AKR1B1, aldose reductase (NADPH) activity (EC 1.1.1.21)
Where:
  Glc = D-glucopyranose
  D-sorbitol = D-glucitol
References, PMID: 14401390, 15272156, 18220710, 2112546, 1420136, 8281941
Followed by: step 2

Step 2. SORD oxidizes D-sorbitol to Fru
D-sorbitol + NAD -> H+ + keto-D-Fru + NADH
Compartment: cytosol
Catalyst: SORD tetramer, L-iditol 2-dehydrogenase (NAD+) activity (EC 1.1.1.14)
Where:
  keto-D-Fru = keto-D-fructose
  SORD tetramer = complex of 4 SORD:Zn2+
  SORD:Zn2+ = complex of Zn2+, SORD
References, PMID: 12962626, 2691249, 14401391, 6870831
Leads on, in another pathway, to: KHK dimer phosphorylates Fru to Fru 1-P (in Fructose catabolism)

Members (2): Akr1b1, Sord